MapMan bin: RNA processing > messenger ribonucleoparticle (mRNP) export > TREX-2 mRNP trafficking complex > component DSS1/Sem1
Species: Trochodendron aralioides
Database: MapMan bin assignment (PLAZA 5.0)
Identifier: 16.10.2.4
Parent bin: RNA processing > messenger ribonucleoparticle (mRNP) export > TREX-2 mRNP trafficking complex

Genes assigned to this bin (4):
TAR622G1417, TAR629G2438, TAR622G0024, TAR371G0468
